Organism: Theobroma cacao. Proteins placed by automatic annotation (unreviewed entries).

Member: alanine--glyoxylate transaminase (EC 2.6.1.44); glycine transaminase (EC 2.6.1.4). Genes: TCM_010479 (A0A061E6G2)
  glyoxylate + L-alanine = glycine + pyruvate [RHEA:24248]
  glycine + 2-oxoglutarate = glyoxylate + L-glutamate [RHEA:14089]
Other members. Genes: TCM_029248 (A0A061GBY9)

Pathway: C4 acid pathway (photosynthesis) in Theobroma cacao.
